MapMan bin: External stimuli response > salinity > SOS (Salt Overly Sensitive) signalling pathway
Species: Avicennia marina
Database: MapMan bin assignment (PLAZA 5.0)
Identifier: 26.6.1
Parent bin: External stimuli response > salinity
Child terms with annotated genes: External stimuli response > salinity > SOS (Salt Overly Sensitive) signalling pathway > SOS3-SOS2 signalling (7); External stimuli response > salinity > SOS (Salt Overly Sensitive) signalling pathway > sodium:proton antiporter (SOS1) (1); External stimuli response > salinity > SOS (Salt Overly Sensitive) signalling pathway > pyridoxal kinase (SOS4/SNO1) (1); External stimuli response > salinity > SOS (Salt Overly Sensitive) signalling pathway > regulatory factor (SOS5) (3)

External stimuli response > salinity > SOS (Salt Overly Sensitive) signalling pathway > SOS3-SOS2 signalling (7):
- MSTRG.27028
- MSTRG.24420
- MSTRG.26419
- MSTRG.1679
- MSTRG.11660
- MSTRG.10671
- MSTRG.8655

External stimuli response > salinity > SOS (Salt Overly Sensitive) signalling pathway > sodium:proton antiporter (SOS1) (1):
MSTRG.2101

External stimuli response > salinity > SOS (Salt Overly Sensitive) signalling pathway > pyridoxal kinase (SOS4/SNO1) (1):
MSTRG.23613

External stimuli response > salinity > SOS (Salt Overly Sensitive) signalling pathway > regulatory factor (SOS5) (3):
- MSTRG.12648
- MSTRG.18582
- MSTRG.21200
